Pathway: Biosynthesis of various plant secondary metabolites - Streptomyces griseorubiginosus
KEGG pathway sge00999
Organism: Streptomyces griseorubiginosus (Prokaryotes > Bacteria > Actinomycetota > Streptomyces)
Genes are placed on KEGG's reference pathway by orthology. The organism may not use every step.
Class: Metabolism > Biosynthesis of other secondary metabolites

Reactions
- L-Methionine => S-Adenosyl-L-methionine. Orthophosphate + Diphosphate + S-Adenosyl-L-methionine <=> ATP + L-Methionine + H2O (R00177, EC 2.5.1.6). Catalysed by S-adenosylmethionine synthetase: metK (DWG14_07022).
- cis-beta-D-Glucosyl-2-hydroxycinnamate => cis-2-Hydroxycinnamate. cis-beta-D-Glucosyl-2-hydroxycinnamate + H2O <=> cis-2-Hydroxycinnamate + D-Glucose (R04998, EC 3.2.1.21). Catalysed by beta-glucosidase: xyl3A_1 (DWG14_00187), DWG14_02056, xyl3A_2 (DWG14_02390), DWG14_02535, bglB_2 (DWG14_05890); beta-glucosidase: DWG14_01116, DWG14_05308, bglA_3 (DWG14_05658), bglA_4 (DWG14_07702).
